Methylglyoxal Metabolism in Cloacibacillus porcorum CL 84
Subsystem of EMBL GEMs Cloacibacillus porcorum CL 84, a genome-scale metabolic model of Cloacibacillus porcorum CL 84. It holds 6 reactions and 6 genes.
The model file names no subsystems; reactions are grouped by the subsystem or pathway that their identifiers have in BiGG, VMH, KEGG or MetaCyc, so a group may be only a fragment of its pathway.

- Dihydroxyacetone phosphate → Methylglyoxal + Phosphate in the cytosol. Methylglyoxal synthase (EC 4.2.3.3), spontaneous (no gene).
- H+ + Methylglyoxal + NADPH → Acetol + NADP+ in the cytosol. Aldose reductase (methylglyoxal) (EC 1.1.1.-), encoded by BED41_RS07480 or BED41_RS07720.
- H+ + Methylglyoxal + NADH → D-Lactaldehyde + NAD+ in the cytosol. D-Lactaldehyde:NAD+ 1-oxidoreductase (EC 1.1.1.79), encoded by BED41_RS11615.
- H+ + D-Lactaldehyde + NADH ⇌ (R)-Propane-1,2-diol + NAD+ in the cytosol. Lacaldehyde reductase (R-propane-1,2-diol forming) (EC 1.1.1.77), encoded by fucO.
- Reduced glutathione + Methylglyoxal → (R)-S-Lactoylglutathione in the cytosol. Lactoylglutathione lyase (EC 4.4.1.5), encoded by BED41_RS11920.
- H2O + (R)-S-Lactoylglutathione → Reduced glutathione + H+ + D-Lactate in the cytosol. Hydroxyacylglutathione hydrolase (EC 3.1.2.6), encoded by BED41_RS05905.